Organism: Hymenobacter rigui. Proteins placed by automatic annotation (unreviewed entries).

Sub-pathway: (S)-malate from fumarate
Step 1 of 1: fumarate hydratase (EC 4.2.1.2). Genes: fumC (EI291_13435, A0A3R9MR61)
  (S)-malate = fumarate + H2O [RHEA:12460]

Sub-pathway: oxaloacetate from (S)-malate (quinone route)
Step 1 of 1: malate dehydrogenase (quinone) (EC 1.1.5.4). Genes: mqo (EI291_18335, A0A428KG01)
  (S)-malate + a quinone = a quinol + oxaloacetate [RHEA:46012]

Sub-pathway: isocitrate from oxaloacetate
Step 1 of 2: citrate synthase (unknown stereospecificity) (EC 2.3.3.16); citrate (Si)-synthase (EC 2.3.3.1). Genes: EI291_19270 (A0A428KFY5)
  oxaloacetate + acetyl-CoA + H2O = citrate + CoA + H(+) [RHEA:16845]
Step 2 of 2: aconitate hydratase (EC 4.2.1.3). Genes: EI291_17135 (A0A3R9MJ37)
  citrate = D-threo-isocitrate [RHEA:10336]

Sub-pathway: succinate from succinyl-CoA (ligase route)
Step 1 of 1: succinate--CoA ligase (ADP-forming) (EC 6.2.1.5); succinate--CoA ligase (GDP-forming) (EC 6.2.1.4). Genes: sucC (EI291_20235, A0A428KCD4), sucD (EI291_12610, A0A428KQ45)
  succinate + ATP + CoA = succinyl-CoA + ADP + phosphate [RHEA:17661]
  GTP + succinate + CoA = succinyl-CoA + GDP + phosphate [RHEA:22120]

Pathway: tricarboxylic acid cycle (carbohydrate metabolism) in Hymenobacter rigui.
